RNA processing > RNA surveillance > exosome complex > associated co-factor activities > Nuclear Exosome Targeting (NEXT) activation complex > RNA helicase component MTR4/HEN2
Brassica napus, MapMan bin assignment (PLAZA 5.0)

Identifier: 16.4.1.2.3.1
Parent bin: RNA processing > RNA surveillance > exosome complex > associated co-factor activities > Nuclear Exosome Targeting (NEXT) activation complex

Genes assigned to this bin (6):
- C05p58420
- A06p20600
- A05p39390
- A01p28790
- A09p17900
- C09p22270
